L-threonine biosynthesis in Thiospirochaeta perfilievii

Class: Amino-acid biosynthesis. Proteins placed by automatic annotation (unreviewed entries).

Sub-pathway: L-threonine from L-aspartate
Step 1 of 5: aspartate kinase (EC 2.7.2.4). Genes: EW093_00375 (A0A5C1Q853), EW093_04345 (A0A5C1QA85), EW093_08645 (A0A5C1QBK2)
  L-aspartate + ATP = 4-phospho-L-aspartate + ADP [RHEA:23776]
Step 3 of 5: homoserine dehydrogenase (EC 1.1.1.3). Genes: EW093_12240 (A0A5C1QEG1)
  L-homoserine + NADP(+) = L-aspartate 4-semialdehyde + NADPH + H(+) [RHEA:15761]

Not placed at a step:
Other members. Genes: asd (EW093_00370, A0A5C1Q8C7)
